# Pentose and glucuronate interconversions - Anopheles merus
KEGG pathway amer00040
Organism: Anopheles merus (Eukaryotes > Animals > Insects > Diptera)
The steps and any description are KEGG's general ones. This genome's genes are matched to them by orthology.
Only part of this genome's gene assignments is listed here.
Class: Metabolism > Carbohydrate metabolism

Glucuronate pathway (uronate pathway) (module M00014, complete in this genome):
(1) UDP-glucose <=> UDP-glucuronate. UDP-glucose + H2O + 2 NAD+ <=> UDP-glucuronate + 2 NADH + 2 H+ (R00286, EC 1.1.1.22). Catalysed by UDPglucose 6-dehydrogenase: sgl (121591829).
(2) UDP-glucuronate <=> beta-D-Glucuronoside. UDP-glucuronate + ROH <=> UDP + beta-D-Glucuronoside (R01383, EC 2.4.1.17). Catalysed by glucuronosyltransferase: 121588016, 121589073, 121591599, 121591600, 121591601, 121592696, 121593687, 121594181, 121594386, 121594621, 121596092, 121596205, 121596206, 121596940, 121597371, 121600575, 121601097, 121603291.
(3) beta-D-Glucuronoside => D-Glucuronate. H2O + beta-D-Glucuronoside <=> D-Glucuronate + Alcohol (R01478, EC 3.2.1.31). Catalysed by beta-glucuronidase: 121598739.
(4) D-Glucuronate <=> L-Gulonate. L-Gulonate + NADP+ <=> D-Glucuronate + NADPH + H+ (R01481, EC 1.1.1.2). Catalysed by alcohol dehydrogenase (NADP+): 121591076.
(5) L-Gulonate <=> 3-Dehydro-L-gulonate. L-Gulonate + NAD+ <=> 3-Dehydro-L-gulonate + NADH + H+ (R02640, EC 1.1.1.45). Catalysed by L-gulonate 3-dehydrogenase: Had1 (121592708).
(6) 3-Dehydro-L-gulonate <=> L-Xylulose. Reaction R01905.
(7) L-Xylulose <=> Xylitol. Xylitol + NADP+ <=> L-Xylulose + NADPH + H+ (R01904, EC 1.1.1.10). Catalysed by L-xylulose reductase: 121596325.
(8) Xylitol <=> D-Xylulose. Reaction R01896.
(9) D-Xylulose <=> D-Xylulose 5-phosphate. ATP + D-Xylulose <=> ADP + D-Xylulose 5-phosphate (R01639, EC 2.7.1.17). Catalysed by xylulokinase: 121592293.

Further reactions:
- Xylitol <=> D-Xylose. Xylitol + NADP+ <=> D-Xylose + NADPH + H+ (R01431, EC 1.1.1.21). Catalysed by aldehyde reductase: 121598220, 121598318.
- D-Xylose => D-Xylonolactone. D-Xylose + NADP+ <=> D-Xylonolactone + NADPH + H+ (R01430, EC 1.1.1.179). Catalysed by dihydrodiol dehydrogenase / D-xylose 1-dehydrogenase (NADP): 121596412, 121596856.
- D-Ribulose 5-phosphate <=> D-Xylulose 5-phosphate (R01529, EC 5.1.3.1). Catalysed by ribulose-phosphate 3-epimerase: Rpe (121593928).
- D-Ribulose <=> D-Ribulose 5-phosphate. ATP + D-Ribulose <=> ADP + D-Ribulose 5-phosphate (R01526, EC 2.7.1.47). Catalysed by D-ribulokinase: 121591505.
- L-Arabitol <=> L-Arabinose. L-Arabitol + NAD+ <=> L-Arabinose + NADH + H+ (R01758, EC 1.1.1.21). Catalysed by aldehyde reductase: 121598220, 121598318.
- L-Arabitol <=> L-Arabinose. L-Arabitol + NADP+ <=> L-Arabinose + NADPH + H+ (R01759, EC 1.1.1.21). Catalysed by aldehyde reductase: 121598220, 121598318.

Modules complete in this genome:
- Glucuronate pathway (uronate pathway) (M00014)
